MapMan bin: Protein biosynthesis > translation initiation > Pre-Initiation Complex (PIC) module > eIF3 mRNA-to-PIC binding complex > component eIF3k
Species: Hordeum vulgare
Database: MapMan bin assignment (PLAZA 5.0)
Identifier: 17.4.1.3.11
Parent bin: Protein biosynthesis > translation initiation > Pre-Initiation Complex (PIC) module > eIF3 mRNA-to-PIC binding complex

Genes assigned to this bin (1):
- Horvu_MOREX_4H01G450000
